L-leucine biosynthesis in Streptomyces griseoaurantiacus

Class: Amino-acid biosynthesis. Proteins placed by automatic annotation (unreviewed entries).

Sub-pathway: L-leucine from 3-methyl-2-oxobutanoate
Step 2 of 4: 3-isopropylmalate dehydratase (EC 4.2.1.33). Genes: leuC (OHN36_08795, A0A1G7UH32), leuD (OHN36_08790, A0A1G7UHV0)
  (2R,3S)-3-isopropylmalate = (2S)-2-isopropylmalate [RHEA:32287]
Step 4 of 4: branched-chain-amino-acid transaminase (EC 2.6.1.42). Genes: OHN36_08945 (A0A1G7U5L1)
  L-isoleucine + 2-oxoglutarate = (S)-3-methyl-2-oxopentanoate + L-glutamate [RHEA:24801]
  L-leucine + 2-oxoglutarate = 4-methyl-2-oxopentanoate + L-glutamate [RHEA:18321]
  L-valine + 2-oxoglutarate = 3-methyl-2-oxobutanoate + L-glutamate [RHEA:24813]
Step 4 of 4: branched-chain-amino-acid transaminase (EC 2.6.1.42). Genes: ilvE (OHN36_23045, A0A1G7C595)
  L-valine + 2-oxoglutarate = 3-methyl-2-oxobutanoate + L-glutamate [RHEA:24813]
  L-isoleucine + 2-oxoglutarate = (S)-3-methyl-2-oxopentanoate + L-glutamate [RHEA:24801]
  L-leucine + 2-oxoglutarate = 4-methyl-2-oxopentanoate + L-glutamate [RHEA:18321]
